Pathway: Carbon fixation pathways in prokaryotes - Nocardioides seonyuensis
KEGG pathway nsn00720
Organism: Nocardioides seonyuensis (Prokaryotes > Bacteria > Actinomycetota > Nocardioides)
Projected from a reference pathway through KEGG orthologs, so not all of it need apply to this organism.
Only part of this genome's gene assignments is listed here.
Class: Metabolism > Energy metabolism

Carbon fixation is an important pathway for autotrophs living in various environments. Plants and cyanobacteria fix CO2 as organic compounds using solar energy mainly by the reductive pentose phosphate cycle (also called Calvin cycle, Calvin-Benson cycle, or Calvin-Benson-Bassham cycle). There are, at least, five additional carbon fixation pathways known to exist in autotrophic bacteria and archaea, which differ in reducing compounds, energy source, and oxygen sensitivity of enzymes. (i) The reductive citric acid cycle (Arnon-Buchanan cycle) is found in microaerophiles and anaerobes, such as green sulfur bacteria. In one complete turn of this cycle, four molecules of CO2 are fixed by the enzymes that are sensitive to oxygen, resulting in the production of one molecule of oxaloacetate, which is itself an intermediate of the cycle. (ii) The reductive acetyl-CoA pathway (Wood-Ljungdahl pathway) is found in strictly anaerobic bacteria and archaea (Proteobacteria, Planctomycetes, Spirochaetes, and Euryarchaeota), some of which are methane-forming. A bifunctional enzyme, carbon monoxide dehydrogenase/acetyl-CoA synthase, catalyzes the reactions from CO2 to CO and from CO2 to a methyl group, and then to generate acetyl-CoA. (iii) The 3-hydroxypropionate bicycle is found in some green non-sulphur bacteria of the family Chloroflexaceae. In one complete turn of this bicycle, three molecules of bicarbonate are converted into one molecule of pyruvate. In addition, this bicycle provides the secondary benefit of useful intermediates for biosynthesis: acetyl-CoA, glyoxylate, and succinyl-CoA. (iv) The hydroxypropionate-hydroxybutyrate cycle is found in aerobic Crenarchaeota, Acidianus, Metallosphaera, and Sulfolobales. Some of the intermediates and the carboxylation reactions are the same as in the 3-hydroxypropionate bicycle. One complete turn of this cycle generates two molecules of acetyl-CoA, one of which is reutilized in the the cycle and the other is removed for cell material biosynthesis. (v) The dicarboxylate-hydroxybutyrate cycle was named after its intermediates: succinate (a kind of dicarboxylate) and hydroxybutyrate. This cycle has been found only in Ignicoccus hospitals, a strictly anaerobic hyperthermophilic archaea. Recent genome study suggests that this cycle may exist in Desulfurococcales (to which Ignicoccus belongs) and Thermoproteales (a taxon close to the origin of archaea). The first half of the cycle, from acetyl-CoA to succinate-CoA, corresponds to the reductive citric acid cycle and the latter half of the cycle, from succinate-CoA to two molecules of acetyl-CoA, corresponds to the hydroxypropionate-hydroxybutyrate cycle.

Reductive citrate cycle (Arnon-Buchanan cycle) (module M00173, partly present)
1. Acetyl-CoA => Pyruvate. 2 Reduced ferredoxin + Acetyl-CoA + CO2 + 2 H+ <=> 2 Oxidized ferredoxin + Pyruvate + CoA (R01196, EC 1.2.7.11). Catalysed by 2-oxoglutarate/2-oxoacid ferredoxin oxidoreductase subunit alpha: EXE58_05030; 2-oxoglutarate/2-oxoacid ferredoxin oxidoreductase subunit beta: EXE58_05035.
2. Pyruvate => Phosphoenolpyruvate. ATP + Pyruvate + Orthophosphate <=> AMP + Phosphoenolpyruvate + Diphosphate (R00206, EC 2.7.9.1). Catalysed by pyruvate, orthophosphate dikinase: EXE58_14400.
3. Phosphoenolpyruvate => Oxaloacetate. Reaction R00345.
4. Oxaloacetate => (S)-Malate. (S)-Malate + NAD+ <=> Oxaloacetate + NADH + H+ (R00342, EC 1.1.1.37). Catalysed by malate dehydrogenase: EXE58_12555.
5. (S)-Malate <=> Fumarate. (S)-Malate <=> Fumarate + H2O (R01082, EC 4.2.1.2). Catalysed by fumarate hydratase, class I: EXE58_03005; fumarate hydratase, class II: EXE58_03020.
6. Fumarate <=> Succinate. Quinone + Succinate <=> Hydroquinone + Fumarate (R02164, EC 1.3.5.1). Catalysed by succinate dehydrogenase flavoprotein subunit: EXE58_12625; succinate dehydrogenase iron-sulfur subunit: EXE58_12620.
7. Succinate => Succinyl-CoA. ATP + Succinate + CoA <=> ADP + Orthophosphate + Succinyl-CoA (R00405, EC 6.2.1.5). Catalysed by succinyl-CoA synthetase alpha subunit: sucD (EXE58_12515); succinyl-CoA synthetase beta subunit: sucC (EXE58_12510).
8. Succinyl-CoA => 2-Oxoglutarate. 2 Reduced ferredoxin + Succinyl-CoA + CO2 + 2 H+ <=> 2 Oxidized ferredoxin + 2-Oxoglutarate + CoA (R01197, EC 1.2.7.11, 1.2.7.3). Catalysed by 2-oxoglutarate/2-oxoacid ferredoxin oxidoreductase subunit alpha: EXE58_05030; 2-oxoglutarate/2-oxoacid ferredoxin oxidoreductase subunit beta: EXE58_05035.
9. 2-Oxoglutarate => Isocitrate. Isocitrate + NADP+ <=> 2-Oxoglutarate + CO2 + NADPH + H+ (R00267, EC 1.1.1.42). Catalysed by isocitrate dehydrogenase: EXE58_12580.
10. Isocitrate => cis-Aconitate. Isocitrate <=> cis-Aconitate + H2O (R01900, EC 4.2.1.3). Catalysed by aconitate hydratase: EXE58_16815.
11. cis-Aconitate => Citrate. Citrate <=> cis-Aconitate + H2O (R01325, EC 4.2.1.3). Catalysed by aconitate hydratase: EXE58_16815.
12. Citrate => (3S)-Citryl-CoA. Reaction R01322.
13. (3S)-Citryl-CoA => Oxaloacetate + Acetyl-CoA. Reaction R00354.

Further reactions
  (S)-Methylmalonyl-CoA => (R)-Methylmalonyl-CoA. (R)-Methylmalonyl-CoA <=> (S)-Methylmalonyl-CoA (R02765, EC 5.1.99.1). Catalysed by methylmalonyl-CoA/ethylmalonyl-CoA epimerase: mce (EXE58_14370).
  (R)-Methylmalonyl-CoA <=> Succinyl-CoA (R00833, EC 5.4.99.2). Catalysed by methylmalonyl-CoA mutase: EXE58_12640, scpA (EXE58_12645).
  L-Malyl-CoA <=> Acetyl-CoA + Glyoxylate (R00473, EC 4.1.3.24). Catalysed by malyl-CoA/(S)-citramalyl-CoA lyase: EXE58_09730.
  Propanoyl-CoA => L-erythro-3-Methylmalyl-CoA. Propanoyl-CoA + Glyoxylate <=> L-erythro-3-Methylmalyl-CoA (R00934, EC 4.1.3.24). Catalysed by malyl-CoA/(S)-citramalyl-CoA lyase: EXE58_09730.
  L-erythro-3-Methylmalyl-CoA => 2-Methylfumaryl-CoA. L-erythro-3-Methylmalyl-CoA <=> 2-Methylfumaryl-CoA + H2O (R05076, EC 4.2.1.148). Catalysed by 2-methylfumaryl-CoA hydratase: EXE58_13390.
  (3S)-Citramalyl-CoA <=> Acetyl-CoA + Pyruvate (R00237, EC 4.1.3.25). Catalysed by malyl-CoA/(S)-citramalyl-CoA lyase: EXE58_09730.
  Acetoacetyl-CoA => Acetyl-CoA. 2 Acetyl-CoA <=> CoA + Acetoacetyl-CoA (R00238, EC 2.3.1.9). Catalysed by acetyl-CoA C-acetyltransferase: EXE58_01840, EXE58_08925, EXE58_11175, EXE58_14375, EXE58_16915.
  10-Formyltetrahydrofolate => 5,10-Methenyltetrahydrofolate. 5,10-Methenyltetrahydrofolate + H2O <=> 10-Formyltetrahydrofolate + H+ (R01655, EC 3.5.4.9). Catalysed by methylenetetrahydrofolate dehydrogenase (NADP+) / methenyltetrahydrofolate cyclohydrolase: EXE58_12545.
  5,10-Methenyltetrahydrofolate => 5,10-Methylenetetrahydrofolate. 5,10-Methylenetetrahydrofolate + NADP+ <=> 5,10-Methenyltetrahydrofolate + NADPH (R01220, EC 1.5.1.5). Catalysed by methylenetetrahydrofolate dehydrogenase (NADP+) / methenyltetrahydrofolate cyclohydrolase: EXE58_12545.
  5,10-Methylenetetrahydrofolate => 5-Methyltetrahydrofolate. 5-Methyltetrahydrofolate + NAD+ <=> 5,10-Methylenetetrahydrofolate + NADH + H+ (R07168, EC 1.5.1.54). Catalysed by methylenetetrahydrofolate reductase (NADH): metF (EXE58_00210).
  Acetyl phosphate <=> Acetate. ATP + Acetate <=> ADP + Acetyl phosphate (R00315, EC 2.7.2.1). Catalysed by acetate kinase: EXE58_10190.
  Acetate => Acetyl-CoA. ATP + Acetate + CoA <=> AMP + Diphosphate + Acetyl-CoA (R00235, EC 6.2.1.1). Catalysed by acetyl-CoA synthetase: acs (EXE58_06500), EXE58_10935, EXE58_14715.
